Organism: Lactococcus lactis subsp. lactis Il1403. Proteins placed by automatic annotation (unreviewed entries).

Sub-pathway: nicotinate D-ribonucleotide from nicotinate
Step 1 of 1: nicotinate phosphoribosyltransferase (EC 6.3.4.21). Genes: ylaF (L107468, Q9CGJ6)
  5-phospho-alpha-D-ribose 1-diphosphate + nicotinate + ATP + H2O = nicotinate beta-D-ribonucleotide + ADP + phosphate + diphosphate [RHEA:36163]

Sub-pathway: deamido-NAD(+) from nicotinate D-ribonucleotide
Step 1 of 1: nicotinate-nucleotide adenylyltransferase (EC 2.7.7.18). Genes: yccG (L26400, Q9CIY1)
  nicotinate beta-D-ribonucleotide + ATP + H(+) = deamido-NAD(+) + diphosphate [RHEA:22860]

Pathway: NAD(+) biosynthesis (cofactor biosynthesis) in Lactococcus lactis subsp. lactis Il1403.
